A KEGG organism pathway
Organism: Ectobacillus sp. JY-23 (Prokaryotes > Bacteria > Bacilli > Ectobacillus)
Derived from the reference map by orthology, which does not show that the pathway is active here.

[Reactions]
- UDP-glucose <=> UDP-glucuronate. UDP-glucose + H2O + 2 NAD+ <=> UDP-glucuronate + 2 NADH + 2 H+ (R00286, EC 1.1.1.22). Catalysed by UDPglucose 6-dehydrogenase: MUG87_10980.
- D-Glucose 1-phosphate => UDP-glucose. UTP + D-Glucose 1-phosphate <=> Diphosphate + UDP-glucose (R00289, EC 2.7.7.9). Catalysed by UTP--glucose-1-phosphate uridylyltransferase: galU (MUG87_10295), galU (MUG87_11305), galU (MUG87_19035).
- D-Ribulose 5-phosphate <=> D-Xylulose 5-phosphate (R01529, EC 5.1.3.1). Catalysed by ribulose-phosphate 3-epimerase: rpe (MUG87_06065).

Name of this pathway: Pentose and glucuronate interconversions - Ectobacillus sp. JY-23
KEGG pathway ecto00040
Class: Metabolism > Carbohydrate metabolism
